Polycyclic aromatic hydrocarbon degradation in Agreia sp. Leaf335
Subsystem of Agreia_sp__Leaf335_SEED_model (roschlec/phdproject), a genome-scale metabolic model of Agreia sp. Leaf335. It holds 3 reactions and 2 genes.
The model file names no subsystems; reactions are grouped by the subsystem or pathway that their identifiers have in BiGG, VMH, KEGG or MetaCyc, so a group may be only a fragment of its pathway.

1. rxn03921, EC 1.2.1.-
   H2O + NAD + 1-Hydroxy-2-naphthaldehyde <-> NADH + 2 H+ + 1-Hydroxy-2-naphthoate  (cytosol_0)
   Genes: fig|1736340.4.peg.568

2. 1 hydroxy 2 naphthoate NADH oxygen oxidoreductase 2 hydroxylating decarboxylating, EC 1.14.13.1, 1.14.13.135
   NADH + O2 + 2 H+ + 1-Hydroxy-2-naphthoate -> H2O + NAD + CO2 + 1,2-Naphthalenediol  (cytosol_0)
   Genes: fig|1736340.4.peg.216

3. 2 formylbenzoate NAD oxidoreductase, EC 1.2.1.78
   H2O + NAD + o-Formylbenzoic acid <-> NADH + 2 H+ + Phthalate  (cytosol_0)
   Genes: fig|1736340.4.peg.568